Organism: Pigmentibacter JX0631, genome GCF_029873255.1 (Bdellovibrionota); 2 of 6 orthologous groups of one pathway present.

- GdhA, Glutamate dehydrogenase (COG0334; EC 1.4.1.2;EC 1.4.1.4): QEJ31_RS13590 (WP_280590926.1, 365 aa)
- GltB2, Glutamate synthase domain 2 (COG0069; EC 1.4.1.13): QEJ31_RS13565 (WP_280590917.1, 530 aa)
Not found in this genome: GlnA (COG0174), GltB1 (COG0067), GltB3 (COG0070), GltD (COG0493)

Pathway or system: Glutamine biosynthesis.
